L-threonine degradation via oxydo-reductase pathway in Corallincola holothuriorum

Class: Amino-acid degradation. Proteins placed by automatic annotation (unreviewed entries).

Sub-pathway: glycine from L-threonine
Step 1 of 2: L-threonine 3-dehydrogenase (EC 1.1.1.103). Genes: tdh (DU002_07225, A0A368NM52)
  L-threonine + NAD(+) = (2S)-2-amino-3-oxobutanoate + NADH + H(+) [RHEA:13161]
Step 2 of 2: glycine C-acetyltransferase (EC 2.3.1.29). Genes: kbl (DU002_07220, A0A368NKG4)
  glycine + acetyl-CoA = (2S)-2-amino-3-oxobutanoate + CoA [RHEA:20736]
